Organism: Cenchrus purpureus
Source: MapMan bin assignment (PLAZA 5.0)

Genes assigned to this bin (2):
- GWHGAORA029365
- GWHGAORA057113

MapMan bin: RNA processing > RNA surveillance > exosome complex > associated co-factor activities > RNA degradation surveillance factor (SOP1)
Identifier: 16.4.1.2.4
Parent bin: RNA processing > RNA surveillance > exosome complex > associated co-factor activities
